EMBL GEMs Nocardioides psychrotolerans CGMCC 1 11156: Transport
Organism: Nocardioides psychrotolerans CGMCC 1 11156
74 reactions and 60 genes.
The model file names no subsystems; reactions are grouped by the subsystem or pathway that their identifiers have in BiGG, VMH, KEGG or MetaCyc, so a group may be only a fragment of its pathway.

1. 2 Phosphoglycolate transport inout via proton symport (2PGLYCt6)
   H+ [extracellular space] + 2-Phosphoglycolate [extracellular space] <-> 2-Phosphoglycolate [cytosol] + H+ [cytosol]

2. 3  AMP transport inout via proton symport (3AMPt6)
   3'-AMP [extracellular space] + H+ [extracellular space] <-> H+ [cytosol] + 3'-AMP [cytosol]

3. 3  CMP transport in via proton symport (3CMPt6)
   3'-cmp [extracellular space] + H+ [extracellular space] <-> H+ [cytosol] + 3'-cmp [cytosol]

4. Guanosine 3  phsophate transport inout via proton symport (3GMPt6)
   3'-GMP [extracellular space] + H+ [extracellular space] <-> H+ [cytosol] + 3'-GMP [cytosol]

5. 3  UMP transport in via proton symport (3UMPt6)
   3'-UMP [extracellular space] + H+ [extracellular space] <-> H+ [cytosol] + 3'-UMP [cytosol]

6. ACYSBMNt
   Acetyl-cystine-bimane [cytosol] <-> Acetyl-cystine-bimane [extracellular space]

7. Adenosine transport in via proton symport (ADNt2)
   Adenosine [extracellular space] + H+ [extracellular space] -> Adenosine [cytosol] + H+ [cytosol]
   Genes: WP_091116486.1

8. L asparagine reversible transport via proton symport (ASNt2r)
   L-Asparagine [extracellular space] + H+ [extracellular space] <-> L-Asparagine [cytosol] + H+ [cytosol]

9. BMNt
   Bimane [cytosol] <-> Bimane [extracellular space]

10. Butanesulfonate transport via ABC system (BUTSabc)
   ATP [cytosol] + H2O [cytosol] + Butanesulfonate [extracellular space] -> ADP [cytosol] + H+ [cytosol] + Phosphate [cytosol] + Butanesulfonate [cytosol]

11. Calcium efflux  via ABC system (CA2abc1), EC 3.6.3, 3.6.3.8
   ATP [cytosol] + Calcium [cytosol] + H2O [cytosol] -> ADP [cytosol] + H+ [cytosol] + Phosphate [cytosol] + Calcium [extracellular space]
   Genes: WP_091114425.1

12. Calcium transport inout via proton antiporter (CAt4)
   Calcium [cytosol] + H+ [extracellular space] <-> H+ [cytosol] + Calcium [extracellular space]
   Genes: WP_091110184.1

13. Oligo-cellulose (6) transport via ABC system (CEL6abc)
   ATP [cytosol] + H2O [cytosol] + Cellulose (n=6 repeating units) [extracellular space] -> ADP [cytosol] + H+ [cytosol] + Phosphate [cytosol] + Cellulose (n=6 repeating units) [cytosol]

14. Choline transport via ABC system (CHLabc)
   ATP [cytosol] + H2O [cytosol] + Choline [extracellular space] -> ADP [cytosol] + Choline [cytosol] + H+ [cytosol] + Phosphate [cytosol]
   Genes: WP_091113215.1 and WP_091114387.1

15. Chloride transport via proton antiport (2:1) (periplasm) (CLt3r_2)
   H+ [cytosol] + 2 Chloride [extracellular space] <-> 2 Chloride [cytosol] + H+ [extracellular space]

16. Cobalt (Co+2) transport via diffusion (extracellular to cytoplasm) (COBALTt5)
   Co2+ [cytosol] <-> Co2+ [extracellular space]
   Genes: WP_091114511.1

17. Cytosine transport in via proton symport (CSNt2)
   Cytosine [extracellular space] + H+ [extracellular space] -> Cytosine [cytosol] + H+ [cytosol]
   Genes: WP_091116486.1

18. L cystine transport via ABC system (CYSTabc)
   ATP [cytosol] + H2O [cytosol] + L-Cystathionine [extracellular space] -> ADP [cytosol] + L-Cystathionine [cytosol] + H+ [cytosol] + Phosphate [cytosol]

19. Diacetyl transport out via proton antiport (DACTt3)
   H+ [extracellular space] + Diacetyl [cytosol] -> H+ [cytosol] + Diacetyl [extracellular space]

20. Dihydroxyacetone transport via facilitated diffusion (DHAt)
   Dihydroxyacetone [extracellular space] <-> Dihydroxyacetone [cytosol]

21. Ethanesulfonate transport via ABC system (ETHSabc)
   ATP [cytosol] + H2O [cytosol] + Ethanesulfonate [extracellular space] -> ADP [cytosol] + H+ [cytosol] + Phosphate [cytosol] + Ethanesulfonate [cytosol]

22. Ferric iron uptake, plasma membrane (FE3t)
   Fe3+ [extracellular space] -> Fe3+ [cytosol]
   Genes: WP_091110266.1 and WP_091110268.1 and WP_091110269.1

23. Folate transport via proton simport (FOLt)
   H+ [extracellular space] + Folate [extracellular space] <-> H+ [cytosol] + Folate [cytosol]

24. D-fructose transport via PEP:Pyr PTS (FRUpts)
   Phosphoenolpyruvate [cytosol] + D-Fructose [extracellular space] -> D-Fructose 1-phosphate [cytosol] + Pyruvate [cytosol]
   Genes: WP_091110495.1

25. Fumarate reversible transport via symport (FUMt2r)
   Fumarate [extracellular space] + H+ [extracellular space] <-> Fumarate [cytosol] + H+ [cytosol]
   Genes: WP_091117234.1

26. D-glucose transport via ABC system (GLCabc), EC 3.6.3.17
   ATP [cytosol] + H2O [cytosol] + D-Glucose [extracellular space] -> ADP [cytosol] + D-Glucose [cytosol] + H+ [cytosol] + Phosphate [cytosol]
   Genes: WP_091113697.1 and WP_091113700.1 and WP_091113949.1

27. D-glucuronate transport via proton symport, reversible (GLCURt2r)
   D-Glucuronate [extracellular space] + H+ [extracellular space] <-> D-Glucuronate [cytosol] + H+ [cytosol]

28. L-glutamine transport via ABC system (GLNabc), EC 3.6.3.21
   ATP [cytosol] + H2O [cytosol] + L-Glutamine [extracellular space] -> ADP [cytosol] + L-Glutamine [cytosol] + H+ [cytosol] + Phosphate [cytosol]
   Genes: WP_091110289.1 and WP_091112998.1 and WP_091113002.1

29. L-glutamate transport via ABC system (GLUabc), EC 3.6.3.21
   ATP [cytosol] + H2O [cytosol] + L-Glutamate [extracellular space] -> ADP [cytosol] + L-Glutamate [cytosol] + H+ [cytosol] + Phosphate [cytosol]
   Genes: WP_091112144.1 and WP_091112146.1

30. Glucan transport via ATP transporter (GLUCAN2abc)
   ATP [cytosol] + H2O [cytosol] + Beta-1,3/1,4-glucan (Barley, n=6, Glc beta1->3,4 Glc) [extracellular space] -> ADP [cytosol] + H+ [cytosol] + Phosphate [cytosol] + Beta-1,3/1,4-glucan (Barley, n=6, Glc beta1->3,4 Glc) [cytosol]

31. Glucan transport via ATP transporter (GLUCANabc)
   ATP [cytosol] + H2O [cytosol] + Beta-1,3/1,4-glucan (Barley, n=4, Glc beta1->3,4 Glc) [extracellular space] -> ADP [cytosol] + H+ [cytosol] + Phosphate [cytosol] + Beta-1,3/1,4-glucan (Barley, n=4, Glc beta1->3,4 Glc) [cytosol]

32. Glycine betaine transport via ABC system (GLYBabc)
   ATP [cytosol] + H2O [cytosol] + Glycine betaine [extracellular space] -> ADP [cytosol] + Glycine betaine [cytosol] + H+ [cytosol] + Phosphate [cytosol]
   Genes: WP_091113215.1 and WP_091114387.1

33. Glycine betaine transport via proton symport, reversible (GLYBt2r)
   Glycine betaine [extracellular space] + H+ [extracellular space] <-> Glycine betaine [cytosol] + H+ [cytosol]
   Genes: WP_091114498.1

34. Hexanesulfonate transport via ABC system (HEXSabc)
   ATP [cytosol] + H2O [cytosol] + Hexanesulfonate [extracellular space] -> ADP [cytosol] + H+ [cytosol] + Phosphate [cytosol] + Hexanesulfonate [cytosol]

35. Inosine transport in via proton symport (INSt2)
   H+ [extracellular space] + Inosine [extracellular space] -> H+ [cytosol] + Inosine [cytosol]
   Genes: WP_091116486.1

36. Isethionate transport via ABC system (ISTNTabc)
   ATP [cytosol] + H2O [cytosol] + Isethionate [extracellular space] -> ADP [cytosol] + H+ [cytosol] + Phosphate [cytosol] + Isethionate [cytosol]

37. L-leucine transport via ABC system (LEUabc)
   ATP [cytosol] + H2O [cytosol] + L-Leucine [extracellular space] -> ADP [cytosol] + H+ [cytosol] + L-Leucine [cytosol] + Phosphate [cytosol]
   Genes: WP_091113801.1 and WP_091113810.1 and WP_091117577.1 and WP_091117578.1 and WP_091117580.1

38. Laminoribiose transport via ABC-transporter (LMN2abc)
   ATP [cytosol] + H2O [cytosol] + Laminaribiose [extracellular space] -> ADP [cytosol] + H+ [cytosol] + Phosphate [cytosol] + Laminaribiose [cytosol]

39. L lysine transport out via proton antiport reversible (LYSt3r)
   L-Lysine [cytosol] + H+ [extracellular space] -> H+ [cytosol] + L-Lysine [extracellular space]
   Genes: WP_091111083.1

40. L malate reversible transport via proton symport (MALt2r)
   H+ [extracellular space] + L-Malate [extracellular space] <-> H+ [cytosol] + L-Malate [cytosol]
   Genes: WP_091117234.1

41. Maltose transport via ABC system (MALTabc), EC 3.6.3.19
   ATP [cytosol] + H2O [cytosol] + Maltose [extracellular space] -> ADP [cytosol] + H+ [cytosol] + Maltose [cytosol] + Phosphate [cytosol]
   Genes: WP_091113697.1 and WP_091113700.1 and WP_091113949.1

42. MALTHPabc
   ATP [cytosol] + H2O [cytosol] + Maltoheptaose [extracellular space] -> ADP [cytosol] + H+ [cytosol] + Maltoheptaose [cytosol] + Phosphate [cytosol]
   Genes: WP_091113697.1 and WP_091113700.1 and WP_091113949.1

43. Magnesium transport in/out via permease (no H+) (MGt5)
   Magnesium [extracellular space] -> Magnesium [cytosol]
   Genes: WP_091114511.1 or WP_091115200.1

44. Manganese transport in via proton symport (MNt2)
   H+ [extracellular space] + Mn2+ [extracellular space] -> H+ [cytosol] + Mn2+ [cytosol]
   Genes: WP_091110905.1 or WP_091114723.1

45. Molybdate transport via ABC system (MOBDabc), EC 3.6.3.29
   ATP [cytosol] + H2O [cytosol] + Molybdate [extracellular space] -> ADP [cytosol] + H+ [cytosol] + Molybdate [cytosol] + Phosphate [cytosol]

46. Methanesulfonate transport via ABC system (MSO3abc)
   ATP [cytosol] + H2O [cytosol] + Methanesulfonate [extracellular space] -> ADP [cytosol] + H+ [cytosol] + Methanesulfonate [cytosol] + Phosphate [cytosol]

47. Sodium proton antiporter (H:NA is 2) (NAt3_2)
   Sodium [cytosol] + 2 H+ [extracellular space] -> 2 H+ [cytosol] + Sodium [extracellular space]
   Genes: WP_091110884.1

48. O-antigen unit (O5) translocase (OAO5t3pp)
   H+ [periplasm] + Undecaprenyl diphosphate galactose-rhamnose-mannose-abequose-acetyl [cytosol] -> H+ [cytosol] + Undecaprenyl diphosphate galactose-rhamnose-mannose-abequose-acetyl [periplasm]

49. O-antigen unit (O5) translocase (OAO5t3ex)
   Undecaprenyl diphosphate galactose-rhamnose-mannose-abequose-acetyl [periplasm] -> Undecaprenyl diphosphate galactose-rhamnose-mannose-abequose-acetyl [extracellular space]

50. Pdima translocase (PDIMAT)
   Phthiocerol dimycocerosate A (Mtb) [cytosol] -> Phthiocerol dimycocerosate A (Mtb) [extracellular space]

51. Phosphate transport via ABC system (PIabc), EC 3.6.3.27
   ATP [cytosol] + H2O [cytosol] + Phosphate [extracellular space] -> ADP [cytosol] + H+ [cytosol] + 2 Phosphate [cytosol]
   Genes: WP_091116286.1

52. Phosphate transport in/out via three Na+ symporter (PIt7)
   3 Sodium [extracellular space] + Phosphate [extracellular space] -> 3 Sodium [cytosol] + Phosphate [cytosol]

53. L-proline transport via ABC system (PROabc)
   ATP [cytosol] + H2O [cytosol] + L-Proline [extracellular space] -> ADP [cytosol] + H+ [cytosol] + Phosphate [cytosol] + L-Proline [cytosol]
   Genes: WP_091113215.1 and WP_091114387.1

54. Putrescine transport via ABC system (PTRCabc), EC 3.6.3.31
   ATP [cytosol] + H2O [cytosol] + Putrescine [extracellular space] -> ADP [cytosol] + H+ [cytosol] + Phosphate [cytosol] + Putrescine [cytosol]
   Genes: (WP_091110439.1 and WP_091110441.1 and WP_091116684.1 and WP_091116785.1) or (WP_091110453.1 and WP_091110454.1 and WP_091110456.1 and WP_091110720.1)

55. Raffinose transport in via proton symport (RAFFINt2)
   H+ [extracellular space] + Raffinose [extracellular space] -> H+ [cytosol] + Raffinose [cytosol]

56. D-ribose transport via ABC system (RIBabc), EC 3.6.3.17
   ATP [cytosol] + H2O [cytosol] + D-Ribose [extracellular space] -> ADP [cytosol] + H+ [cytosol] + Phosphate [cytosol] + D-Ribose [cytosol]
   Genes: WP_091113697.1 and WP_091113700.1 and WP_091113949.1

57. L-serine transport via ABC system (periplasm) (SERabcpp)
   ATP [cytosol] + H2O [cytosol] + L-Serine [periplasm] -> ADP [cytosol] + H+ [cytosol] + Phosphate [cytosol] + L-Serine [cytosol]
   Genes: WP_091111791.1 and WP_091111792.1 and WP_091111794.1 and WP_091111795.1 and WP_091111797.1

58. Sulfate transport in via proton symport (SO4t2)
   H+ [extracellular space] + Sulfate [extracellular space] -> H+ [cytosol] + Sulfate [cytosol]
   Genes: WP_091111697.1 or WP_091114849.1

59. Spermidine transport via ABC system (SPMDabc), EC 3.6.3.31
   ATP [cytosol] + H2O [cytosol] + Spermidine [extracellular space] -> ADP [cytosol] + H+ [cytosol] + Phosphate [cytosol] + Spermidine [cytosol]
   Genes: (WP_091110439.1 and WP_091110441.1 and WP_091116684.1 and WP_091116785.1) or (WP_091110453.1 and WP_091110454.1 and WP_091110456.1 and WP_091110720.1)

60. Sulfoacetate transport via ABC system (SULAabc)
   ATP [cytosol] + H2O [cytosol] + Sulfoacetate [extracellular space] -> ADP [cytosol] + H+ [cytosol] + Phosphate [cytosol] + Sulfoacetate [cytosol]

61. Sulfate transport via ABC system (SULabc), EC 3.6.3.25
   ATP [cytosol] + H2O [cytosol] + Sulfate [extracellular space] -> ADP [cytosol] + H+ [cytosol] + Phosphate [cytosol] + Sulfate [cytosol]
   Genes: WP_091110307.1 or (WP_091113356.1 and WP_091113357.1 and WP_091113360.1 and WP_091113361.1)

62. Taurine transport via ABC system (TAURabc), EC 3.6.3.36
   ATP [cytosol] + H2O [cytosol] + Taurine [extracellular space] -> ADP [cytosol] + H+ [cytosol] + Phosphate [cytosol] + Taurine [cytosol]

63. Thiamine transport via ABC system (THMabc)
   ATP [cytosol] + H2O [cytosol] + Thiamin [extracellular space] -> ADP [cytosol] + H+ [cytosol] + Phosphate [cytosol] + Thiamin [cytosol]

64. L threonine reversible transport via proton symport (THRt2r)
   H+ [extracellular space] + L-Threonine [extracellular space] <-> H+ [cytosol] + L-Threonine [cytosol]
   Genes: WP_091112834.1

65. Trehalose  transport via ABC system (TREabc)
   ATP [cytosol] + H2O [cytosol] + Trehalose [extracellular space] -> ADP [cytosol] + H+ [cytosol] + Phosphate [cytosol] + Trehalose [cytosol]
   Genes: WP_091113697.1 and WP_091113700.1 and WP_091113949.1

66. Thiosulfate transport via ABC system (TSULabc), EC 3.6.3.25
   ATP [cytosol] + H2O [cytosol] + Thiosulfate [extracellular space] -> ADP [cytosol] + H+ [cytosol] + Phosphate [cytosol] + Thiosulfate [cytosol]
   Genes: WP_091110307.1 or (WP_091113356.1 and WP_091113357.1 and WP_091113360.1 and WP_091113361.1)

67. Uracil transport in via proton symport (URAt2)
   H+ [extracellular space] + Uracil [extracellular space] -> H+ [cytosol] + Uracil [cytosol]
   Genes: WP_091115267.1

68. Xylotriose ABC transport (XYL3abc)
   ATP [cytosol] + H2O [cytosol] + Xylotriose [extracellular space] -> ADP [cytosol] + H+ [cytosol] + Phosphate [cytosol] + Xylotriose [cytosol]

69. D-xylose transport via ABC system (XYLabc)
   ATP [cytosol] + H2O [cytosol] + D-Xylose [extracellular space] -> ADP [cytosol] + H+ [cytosol] + Phosphate [cytosol] + D-Xylose [cytosol]
   Genes: WP_091113697.1 and WP_091113700.1 and WP_091113949.1

70. Xylobiose ABC transport (XYLBabc)
   ATP [cytosol] + H2O [cytosol] + Xylobiose [extracellular space] -> ADP [cytosol] + H+ [cytosol] + Phosphate [cytosol] + Xylobiose [cytosol]

71. Copper transport via ABC system (Cuabc), EC 3.6.3.4
   ATP [cytosol] + H2O [cytosol] + Cu2+ [extracellular space] -> ADP [cytosol] + Cu2+ [cytosol] + H+ [cytosol] + Phosphate [cytosol]
   Genes: WP_091117523.1

72. Copper export via ATPase (Cut1), EC 3.6.3.4
   ATP [cytosol] + Cu2+ [cytosol] + H2O [cytosol] -> ADP [cytosol] + H+ [cytosol] + Phosphate [cytosol] + Cu2+ [extracellular space]
   Genes: WP_091116741.1 or WP_091117523.1 or WP_091117527.1

73. Zinc transport out via antiport (ZN2t4)
   Zinc [cytosol] + H+ [extracellular space] + Potassium [extracellular space] -> H+ [cytosol] + Potassium [cytosol] + Zinc [extracellular space]
   Genes: WP_091111127.1

74. Zinc transport via ABC system (ZNabc), EC 3.6.3.5
   ATP [cytosol] + H2O [cytosol] + Zinc [extracellular space] -> ADP [cytosol] + H+ [cytosol] + Phosphate [cytosol] + Zinc [cytosol]
   Genes: WP_091110086.1 and WP_091111679.1 and WP_091111724.1

Genes: WP_091116486.1, WP_091114425.1, WP_091110184.1, WP_091113215.1, WP_091114387.1, WP_091114511.1, WP_091117523.1, WP_091116741.1, WP_091117527.1, WP_091110266.1, WP_091110268.1, WP_091110269.1, WP_091110495.1, WP_091117234.1, WP_091113697.1, WP_091113700.1, WP_091113949.1, WP_091110289.1, WP_091112998.1, WP_091113002.1, WP_091112144.1, WP_091112146.1, WP_091114498.1, WP_091113801.1, WP_091113810.1, WP_091117577.1, WP_091117578.1, WP_091117580.1, WP_091111083.1, WP_091115200.1, WP_091110905.1, WP_091114723.1, WP_091110884.1, WP_091116286.1, WP_091110439.1, WP_091110441.1, WP_091116684.1, WP_091116785.1, WP_091110453.1, WP_091110454.1, WP_091110456.1, WP_091110720.1, WP_091111791.1, WP_091111792.1, WP_091111794.1, WP_091111795.1, WP_091111797.1, WP_091111697.1, WP_091114849.1, WP_091110307.1, WP_091113356.1, WP_091113357.1, WP_091113360.1, WP_091113361.1, WP_091112834.1, WP_091115267.1, WP_091111127.1, WP_091110086.1, WP_091111679.1, WP_091111724.1